Target: Rbm48
Organism: Rattus norvegicus (translated from human by orthology)
Evidence: text mining, prediction, high-throughput screens or automatic expansion of pathway diagrams; not curated as such by hand
Identifier: Q561R3
Protein name: RNA-binding protein 48

Text-mined or predicted regulation:
- Transcription factors without a cited paper, each regulates transcription of Rbm48: A0A8I5ZMQ8, Ets1, Fos, Runx1 [PAZAR, DoRothEA confidence D]; A6IXY6, A6JIQ4, Yy1 [ENCODE-proximal]; A6JDG0 [ReMap, DoRothEA confidence D]